Hexose metabolism in Streptomyces malaysiensis

Class: Carbohydrate metabolism. Proteins placed by automatic annotation (unreviewed entries).

Member: aldose 1-epimerase (EC 5.1.3.3). Genes: SMF913_13112 (A0A2J7Z9Y6)
  alpha-D-glucose = beta-D-glucose [RHEA:10264]
